Organism: Litorivivens lipolytica. Proteins placed by automatic annotation (unreviewed entries).

Member: long-chain-acyl-CoA dehydrogenase (EC 1.3.8.8); medium-chain acyl-CoA dehydrogenase (EC 1.3.8.7). Genes: FHR99_000936 (A0A7W4Z689)
  a long-chain 2,3-saturated fatty acyl-CoA + oxidized [electron-transfer flavoprotein] + H(+) = a long-chain (2E)-enoyl-CoA + reduced [electron-transfer flavoprotein] [RHEA:17721]
  a medium-chain 2,3-saturated fatty acyl-CoA + oxidized [electron-transfer flavoprotein] + H(+) = a medium-chain (2E)-enoyl-CoA + reduced [electron-transfer flavoprotein] [RHEA:14477]
Member: 3-hydroxyacyl-CoA dehydrogenase (EC 1.1.1.35). Genes: FHR99_001480 (A0A7W4W4G3), FHR99_001108 (A0A7W4W4S7), FHR99_000767 (A0A7W4Z638)
  a (3S)-3-hydroxyacyl-CoA + NAD(+) = a 3-oxoacyl-CoA + NADH + H(+) [RHEA:22432]
Other members. Genes: FHR99_000911 (A0A7W4W3A8)

Pathway: fatty acid beta-oxidation (lipid metabolism) in Litorivivens lipolytica.
